Organism: Arabidopsis thaliana
Source: MapMan bin assignment (Mercator4 X4, Ensembl Plants 39)

AHK-type receptor (2):
- HK3 (histidine kinase 3)
- WOL (CHASE domain containing histidine kinase protein)

AHP-type transducer (7):
AHP1, AHP2, AHP4, HP6, AT4G04402, AHP5, AHP3

CKI1 signalling pathway activator (1):
CKI1

B-type ARR response activator (9):
RR1, RR21, RR19, ARR11, RR18, RR12, RR14, RR13, RR10

A-type ARR response negative regulator (10):
- ARR15 (response regulator 15)
- ARR3 (response regulator 3)
- ARR4 (response regulator 4)
- ARR6 (response regulator 6)
- ARR7 (response regulator 7)
- ARR9 (response regulator 9)
- RR16 (response regulator 16)
- RR17 (response regulator 17)
- RR3 (response regulator 3)
- RR5 (response regulator 5)

MapMan bin: Phytohormones > cytokinin > perception and signal transduction
Identifier: 11.4.2
Parent bin: Phytohormones > cytokinin
Child terms with annotated genes: Phytohormones > cytokinin > perception and signal transduction > AHK-type receptor (2); Phytohormones > cytokinin > perception and signal transduction > AHP-type signal transducer (7); Phytohormones > cytokinin > perception and signal transduction > CKI1 signalling pathway activator (1); Phytohormones > cytokinin > perception and signal transduction > B-type ARR response activator (9); Phytohormones > cytokinin > perception and signal transduction > A-type ARR response negative regulator (10)
